Protein translocation > endoplasmic reticulum > co-translational insertion system > SRP (signal recognition particle) receptor complex > component SR-beta
Ananas comosus, MapMan bin assignment (PLAZA 5.0)

Identifier: 23.3.1.2.2
Parent bin: Protein translocation > endoplasmic reticulum > co-translational insertion system > SRP (signal recognition particle) receptor complex

Genes assigned to this bin (2):
- Aco016992
- Aco025193
